Organism: Candidatus Protofrankia californiensis. Proteins placed by automatic annotation (unreviewed entries).

Sub-pathway: L-leucine from 3-methyl-2-oxobutanoate
Step 2 of 4: 3-isopropylmalate dehydratase (EC 4.2.1.33). Genes: leuD (FDG2_5427, A0A1C3PD53)
  (2R,3S)-3-isopropylmalate = (2S)-2-isopropylmalate [RHEA:32287]
Step 3 of 4: 3-isopropylmalate dehydrogenase (EC 1.1.1.85). Genes: leuB (FDG2_5509, A0A1C3PE15)
  (2R,3S)-3-isopropylmalate + NAD(+) = 4-methyl-2-oxopentanoate + CO2 + NADH [RHEA:32271]

Pathway: L-leucine biosynthesis (amino-acid biosynthesis) in Candidatus Protofrankia californiensis.
